Coenzyme metabolism > phylloquinone biosynthesis > 1,4-dihydroxy-2-naphthoyl-CoA synthase (MenB/DHNS)
Oropetium thomaeum, MapMan bin assignment (PLAZA 5.0)

Identifier: 7.14.5
Parent bin: Coenzyme metabolism > phylloquinone biosynthesis

Genes assigned to this bin (1):
- Ot_Chr3_g11699
